Organism: Ceratophyllum demersum
Source: MapMan bin assignment (PLAZA 5.0)

Scaffold nucleoporin (1):
CDE11G0192

Scaffold nucleoporin (1):
CDE04G1676

MapMan bin: Protein translocation > nucleus > nucleocytoplasmic transport > nuclear pore complex (NPC) > linker subcomplex
Identifier: 23.5.1.1.3
Parent bin: Protein translocation > nucleus > nucleocytoplasmic transport > nuclear pore complex (NPC)
Child terms with annotated genes: Protein translocation > nucleus > nucleocytoplasmic transport > nuclear pore complex (NPC) > linker subcomplex > scaffold nucleoporin (NUP93) (1); Protein translocation > nucleus > nucleocytoplasmic transport > nuclear pore complex (NPC) > linker subcomplex > scaffold nucleoporin (NUP88) (1)
